Cytochrome P450 2B6 (Cytochrome P450 2E1, CYP2E1, UniProt Q4PS78)

Organism: Bos taurus
EC: 1.14.13.-; 1.14.13.n7

Function:
Metabolizes several precarcinogens, drugs, and solvents to reactive metabolites.

Reactions catalysed:
Arachidonic acid + Oxygen => 14,15-Epoxy-5,8,11-eicosatrienoic acid + Water
Arachidonic acid + Oxygen => 11,12-Epoxyeicosatrienoic acid + Water
Arachidonic acid + Oxygen => 8,9-Epoxyeicosatrienoic acid + Water
Arachidonic acid + Oxygen => 5,6-Epoxy-8,11,14-eicosatrienoic acid + Water